Clusters of the STRING functional association network
Organism: Solanum tuberosum

Mixed, incl. Domain of unknown function DUF4408, and Phenylacetic acid degradation-related domain: M1BTK2_SOLTU, M1BXD8_SOLTU, M1C479_SOLTU, M1CEB2_SOLTU, M1CUU6_SOLTU, M1DAR0_SOLTU
Mixed, incl. E3 ubiquitin-protein ligase RFI2, and Zinc finger, RING-type, eukaryotic: M0ZLM9_SOLTU, M0ZXK3_SOLTU, M1A763_SOLTU, M1B5M7_SOLTU, M1CAU3_SOLTU, M1CU46_SOLTU, M1DPW9_SOLTU, M1DSQ4_SOLTU
Mixed, incl. Nodulin-like, and GTP phosphohydrolase activity: MED4, M0ZJ92_SOLTU, M0ZKP4_SOLTU, M0ZP93_SOLTU, M0ZUA0_SOLTU, M0ZWD7_SOLTU, M0ZX25_SOLTU, M0ZX94_SOLTU, M0ZY36_SOLTU, M1AAM4_SOLTU, M1AAV3_SOLTU, M1ABA8_SOLTU, M1ADT7_SOLTU, M1AFH7_SOLTU, M1AI77_SOLTU, M1AIZ0_SOLTU, M1ANN5_SOLTU, M1ARS3_SOLTU, M1ASK8_SOLTU, M1ATZ4_SOLTU, M1BFQ1_SOLTU, M1BJG7_SOLTU, M1BKY9_SOLTU, M1BLK6_SOLTU, M1BU15_SOLTU, M1BUA4_SOLTU, M1BWR9_SOLTU, M1BX44_SOLTU, M1C0L0_SOLTU, M1C0M2_SOLTU, M1C166_SOLTU, M1C1R5_SOLTU, M1C4R5_SOLTU, M1C8X0_SOLTU, M1C988_SOLTU, M1CA74_SOLTU, M1CCB6_SOLTU, M1CGQ7_SOLTU, M1CGS9_SOLTU, M1CJT3_SOLTU, M1CJT7_SOLTU, M1CLA6_SOLTU, M1CNG9_SOLTU, M1CNT7_SOLTU, M1CPK1_SOLTU, M1CQA7_SOLTU, M1CQT0_SOLTU, M1CRQ8_SOLTU, M1CVA7_SOLTU, M1D2H2_SOLTU, M1D2H3_SOLTU, M1D5Y4_SOLTU, M1D6Q6_SOLTU, M1DAA1_SOLTU, M1DJM4_SOLTU, M1DSL8_SOLTU, M1DWZ1_SOLTU
Mixed, incl. Nodulin-like, and METABOLIC NETWORK MODULATOR 1-like: MED4, M0ZJ92_SOLTU, M0ZKP4_SOLTU, M0ZP93_SOLTU, M0ZUA0_SOLTU, M0ZWD7_SOLTU, M0ZX25_SOLTU, M0ZX94_SOLTU, M0ZY36_SOLTU, M1AAM4_SOLTU, M1AAV3_SOLTU, M1ABA8_SOLTU, M1ADT7_SOLTU, M1AFH7_SOLTU, M1AI77_SOLTU, M1AIZ0_SOLTU, M1ANN5_SOLTU, M1ARS3_SOLTU, M1ASK8_SOLTU, M1ATZ4_SOLTU, M1BFQ1_SOLTU, M1BJG7_SOLTU, M1BKY9_SOLTU, M1BLK6_SOLTU, M1BU15_SOLTU, M1BWR9_SOLTU, M1BX44_SOLTU, M1C0L0_SOLTU, M1C0M2_SOLTU, M1C166_SOLTU, M1C1R5_SOLTU, M1C4R5_SOLTU, M1C8X0_SOLTU, M1CA74_SOLTU, M1CCB6_SOLTU, M1CGQ7_SOLTU, M1CJT3_SOLTU, M1CJT7_SOLTU, M1CNT7_SOLTU, M1CPK1_SOLTU, M1CQA7_SOLTU, M1CQT0_SOLTU, M1CRQ8_SOLTU, M1D2H2_SOLTU, M1D2H3_SOLTU, M1D5Y4_SOLTU, M1D6Q6_SOLTU, M1DAA1_SOLTU, M1DWZ1_SOLTU
Mixed, incl. Nodulin-like, and Predicted membrane protein: MED4, M0ZJ92_SOLTU, M0ZP93_SOLTU, M0ZUA0_SOLTU, M0ZX25_SOLTU, M0ZX94_SOLTU, M0ZY36_SOLTU, M1AAM4_SOLTU, M1AAV3_SOLTU, M1ABA8_SOLTU, M1ADT7_SOLTU, M1AFH7_SOLTU, M1AI77_SOLTU, M1AIZ0_SOLTU, M1ANN5_SOLTU, M1ARS3_SOLTU, M1ATZ4_SOLTU, M1BFQ1_SOLTU, M1BJG7_SOLTU, M1BKY9_SOLTU, M1BLK6_SOLTU, M1BU15_SOLTU, M1BWR9_SOLTU, M1BX44_SOLTU, M1C1R5_SOLTU, M1C4R5_SOLTU, M1CA74_SOLTU, M1CCB6_SOLTU, M1CJT3_SOLTU, M1CJT7_SOLTU, M1CPK1_SOLTU, M1CQA7_SOLTU, M1CQT0_SOLTU, M1CRQ8_SOLTU, M1D2H2_SOLTU, M1D2H3_SOLTU, M1D5Y4_SOLTU, M1DWZ1_SOLTU
Mostly uncharacterized, incl. CorA, transmembrane region, and Regulation of apoptotic process: MED4, M0ZP93_SOLTU, M0ZUA0_SOLTU, M0ZX94_SOLTU, M1AAM4_SOLTU, M1AAV3_SOLTU, M1ABA8_SOLTU, M1ADT7_SOLTU, M1AFH7_SOLTU, M1AIZ0_SOLTU, M1ANN5_SOLTU, M1ARS3_SOLTU, M1ATZ4_SOLTU, M1BFQ1_SOLTU, M1BKY9_SOLTU, M1BLK6_SOLTU, M1BU15_SOLTU, M1BWR9_SOLTU, M1BX44_SOLTU, M1C4R5_SOLTU, M1CA74_SOLTU, M1CCB6_SOLTU, M1CJT3_SOLTU, M1CJT7_SOLTU, M1CPK1_SOLTU, M1CRQ8_SOLTU, M1D5Y4_SOLTU
Mostly uncharacterized, incl. CorA, transmembrane region, and rDNA binding: MED4, M0ZUA0_SOLTU, M1AAM4_SOLTU, M1AAV3_SOLTU, M1ABA8_SOLTU, M1ADT7_SOLTU, M1AIZ0_SOLTU, M1ANN5_SOLTU, M1ARS3_SOLTU, M1ATZ4_SOLTU, M1BFQ1_SOLTU, M1BKY9_SOLTU, M1BLK6_SOLTU, M1BU15_SOLTU, M1BWR9_SOLTU, M1C4R5_SOLTU, M1CA74_SOLTU, M1CCB6_SOLTU, M1CPK1_SOLTU, M1CRQ8_SOLTU, M1D5Y4_SOLTU
Mixed, incl. CorA, transmembrane region, and Mediator complex, subunit Med4: MED4, M0ZUA0_SOLTU, M1AAM4_SOLTU, M1AIZ0_SOLTU, M1BFQ1_SOLTU, M1BKY9_SOLTU, M1BWR9_SOLTU, M1CCB6_SOLTU, M1CPK1_SOLTU, M1CRQ8_SOLTU
Mixed, incl. Mediator complex, subunit Med4, and CorA, transmembrane region: MED4, M1AAM4_SOLTU, M1BKY9_SOLTU, M1BWR9_SOLTU, M1CCB6_SOLTU
Mixed, incl. 2-5 RNA ligase superfamily, and Lipase-like: M1ABA8_SOLTU, M1ADT7_SOLTU, M1ANN5_SOLTU, M1BLK6_SOLTU, M1C4R5_SOLTU, M1CA74_SOLTU, M1D5Y4_SOLTU
Mixed, incl. Nuclear pore localisation protein Npl4, ubiquitin-like domain, and Regulation of apoptotic process: M0ZP93_SOLTU, M0ZX94_SOLTU, M1AFH7_SOLTU, M1BX44_SOLTU, M1CJT7_SOLTU
Nodulin-like, and Predicted membrane protein: M0ZX25_SOLTU, M0ZY36_SOLTU, M1AI77_SOLTU, M1BJG7_SOLTU, M1C1R5_SOLTU, M1CQA7_SOLTU, M1CQT0_SOLTU, M1D2H2_SOLTU, M1D2H3_SOLTU, M1DWZ1_SOLTU
Predicted membrane protein, and Response to nitrate: M0ZY36_SOLTU, M1AI77_SOLTU, M1BJG7_SOLTU, M1C1R5_SOLTU, M1D2H3_SOLTU
Mixed, incl. METABOLIC NETWORK MODULATOR 1-like, and Ataxin2-like: M0ZKP4_SOLTU, M0ZWD7_SOLTU, M1ASK8_SOLTU, M1C0L0_SOLTU, M1C0M2_SOLTU, M1C166_SOLTU, M1C8X0_SOLTU, M1CGQ7_SOLTU, M1CNT7_SOLTU, M1D6Q6_SOLTU, M1DAA1_SOLTU
METABOLIC NETWORK MODULATOR 1-like, and Ataxin2-like: M0ZKP4_SOLTU, M1C0L0_SOLTU, M1C0M2_SOLTU, M1C166_SOLTU, M1CGQ7_SOLTU
METABOLIC NETWORK MODULATOR 1-like, and Positive regulation of transcription elongation from RNA polymerase II promoter: M0ZWD7_SOLTU, M1C8X0_SOLTU, M1CNT7_SOLTU, M1D6Q6_SOLTU, M1DAA1_SOLTU
GTP phosphohydrolase activity: M1BUA4_SOLTU, M1C988_SOLTU, M1CLA6_SOLTU, M1CVA7_SOLTU, M1DSL8_SOLTU
Mixed, incl. OTU domain, and Dienelactone hydrolase: M0ZHW2_SOLTU, M0ZK72_SOLTU, M0ZKX3_SOLTU, M0ZWT2_SOLTU, M0ZYC6_SOLTU, M0ZZ36_SOLTU, M0ZZ37_SOLTU, M1A0E7_SOLTU, M1A5D9_SOLTU, M1AAC7_SOLTU, M1AES4_SOLTU, M1AHD1_SOLTU, M1AJL0_SOLTU, M1ALP6_SOLTU, M1B007_SOLTU, M1B267_SOLTU, M1B8U4_SOLTU, M1BB07_SOLTU, M1BBI1_SOLTU, M1BDK6_SOLTU, M1BFL6_SOLTU, M1BH68_SOLTU, M1BII9_SOLTU, M1BTE2_SOLTU, M1BVG4_SOLTU, M1BW13_SOLTU, M1BY17_SOLTU, M1C792_SOLTU, M1C7Z0_SOLTU, M1C883_SOLTU, M1C884_SOLTU, M1CER6_SOLTU, M1CGB3_SOLTU, M1CHT6_SOLTU, M1CIX7_SOLTU, M1CLV9_SOLTU, M1CN55_SOLTU, M1CNP5_SOLTU, M1CW51_SOLTU, M1CZV5_SOLTU, M1D7U2_SOLTU, M1D7U3_SOLTU, M1DRA8_SOLTU, M1DVZ2_SOLTU
Mixed, incl. OTU domain, and Dienelactone hydrolase: M0ZHW2_SOLTU, M0ZK72_SOLTU, M0ZKX3_SOLTU, M0ZWT2_SOLTU, M0ZYC6_SOLTU, M0ZZ36_SOLTU, M0ZZ37_SOLTU, M1A0E7_SOLTU, M1A5D9_SOLTU, M1AAC7_SOLTU, M1AES4_SOLTU, M1AHD1_SOLTU, M1AJL0_SOLTU, M1ALP6_SOLTU, M1B007_SOLTU, M1B267_SOLTU, M1B8U4_SOLTU, M1BB07_SOLTU, M1BBI1_SOLTU, M1BDK6_SOLTU, M1BFL6_SOLTU, M1BTE2_SOLTU, M1BVG4_SOLTU, M1BW13_SOLTU, M1BY17_SOLTU, M1C792_SOLTU, M1C7Z0_SOLTU, M1C883_SOLTU, M1C884_SOLTU, M1CER6_SOLTU, M1CGB3_SOLTU, M1CHT6_SOLTU, M1CIX7_SOLTU, M1CLV9_SOLTU, M1CNP5_SOLTU, M1CZV5_SOLTU, M1D7U2_SOLTU, M1D7U3_SOLTU, M1DVZ2_SOLTU
Mixed, incl. OTU domain, and Dienelactone hydrolase: M0ZHW2_SOLTU, M0ZK72_SOLTU, M0ZKX3_SOLTU, M0ZWT2_SOLTU, M0ZYC6_SOLTU, M0ZZ36_SOLTU, M0ZZ37_SOLTU, M1A0E7_SOLTU, M1A5D9_SOLTU, M1AES4_SOLTU, M1AHD1_SOLTU, M1AJL0_SOLTU, M1ALP6_SOLTU, M1B007_SOLTU, M1B267_SOLTU, M1B8U4_SOLTU, M1BB07_SOLTU, M1BBI1_SOLTU, M1BDK6_SOLTU, M1BFL6_SOLTU, M1BTE2_SOLTU, M1BVG4_SOLTU, M1BW13_SOLTU, M1BY17_SOLTU, M1C792_SOLTU, M1C7Z0_SOLTU, M1CER6_SOLTU, M1CGB3_SOLTU, M1CHT6_SOLTU, M1CNP5_SOLTU, M1CZV5_SOLTU, M1D7U2_SOLTU, M1D7U3_SOLTU, M1DVZ2_SOLTU
Mixed, incl. Dienelactone hydrolase, and TP53 Regulates Transcription of Genes Involved in Cytochrome C Release: M0ZWT2_SOLTU, M0ZZ36_SOLTU, M0ZZ37_SOLTU, M1A0E7_SOLTU, M1AES4_SOLTU, M1AHD1_SOLTU, M1AJL0_SOLTU, M1ALP6_SOLTU, M1B007_SOLTU, M1B267_SOLTU, M1B8U4_SOLTU, M1BBI1_SOLTU, M1BFL6_SOLTU, M1BVG4_SOLTU, M1C792_SOLTU, M1C7Z0_SOLTU, M1CER6_SOLTU, M1CZV5_SOLTU
Mixed, incl. TP53 Regulates Transcription of Genes Involved in Cytochrome C Release, and PDK/BCKDK protein kinase: M0ZWT2_SOLTU, M0ZZ36_SOLTU, M1A0E7_SOLTU, M1AES4_SOLTU, M1AHD1_SOLTU, M1B007_SOLTU, M1B267_SOLTU, M1BVG4_SOLTU, M1C792_SOLTU, M1CZV5_SOLTU
PRELI/MSF1 domain, and PDK/BCKDK protein kinase: M1AES4_SOLTU, M1B007_SOLTU, M1B267_SOLTU, M1C792_SOLTU, M1CZV5_SOLTU
Dienelactone hydrolase, and Mechanosensitive ion channel: M0ZZ37_SOLTU, M1AJL0_SOLTU, M1ALP6_SOLTU, M1B8U4_SOLTU, M1BFL6_SOLTU, M1CER6_SOLTU
OTU domain, and SEC-C motif: M0ZHW2_SOLTU, M0ZK72_SOLTU, M0ZKX3_SOLTU, M0ZYC6_SOLTU, M1A5D9_SOLTU, M1BB07_SOLTU, M1BDK6_SOLTU, M1BTE2_SOLTU, M1BW13_SOLTU, M1BY17_SOLTU, M1CGB3_SOLTU, M1CHT6_SOLTU, M1CNP5_SOLTU, M1D7U2_SOLTU, M1D7U3_SOLTU, M1DVZ2_SOLTU
OTU-like cysteine protease, and SEC-C motif: M0ZHW2_SOLTU, M0ZYC6_SOLTU, M1BB07_SOLTU, M1BDK6_SOLTU, M1BTE2_SOLTU, M1BW13_SOLTU, M1CGB3_SOLTU, M1CHT6_SOLTU, M1CNP5_SOLTU, M1D7U2_SOLTU, M1D7U3_SOLTU
OTU-like cysteine protease, and Nodulin-like: M0ZHW2_SOLTU, M1BB07_SOLTU, M1BDK6_SOLTU, M1BTE2_SOLTU, M1BW13_SOLTU, M1CNP5_SOLTU
Transcription, RNA-templated, and Domain of unknown function DUF4217: M0ZHN7_SOLTU, M0ZHN9_SOLTU, Hsp70, M0ZQX2_SOLTU, M0ZQX3_SOLTU, M1B9W8_SOLTU, M1C692_SOLTU, M1CAB9_SOLTU, M1D1J8_SOLTU, M1D1J9_SOLTU, M1D3A3_SOLTU, M1D3B2_SOLTU
Ubiquitin specific protease, conserved site: M1BH68_SOLTU, M1BII9_SOLTU, M1CN55_SOLTU, M1CW51_SOLTU, M1DRA8_SOLTU
RNA-directed RNA polymerase, and Domain of unknown function DUF4217: M0ZHN7_SOLTU, M0ZHN9_SOLTU, M0ZQX2_SOLTU, M1B9W8_SOLTU, M1CAB9_SOLTU, M1D3A3_SOLTU
Mixed, incl. Plastid fission, and INO80 complex, subunit Ies2: WHY2, M0ZHZ5_SOLTU, M0ZK95_SOLTU, M0ZNN9_SOLTU, M0ZSJ8_SOLTU, M1A3A8_SOLTU, M1A3N1_SOLTU, M1A8G0_SOLTU, M1AA44_SOLTU, M1ACR1_SOLTU, M1ADG2_SOLTU, M1AE88_SOLTU, M1AHC5_SOLTU, M1AHP0_SOLTU, M1AI76_SOLTU, M1AIG6_SOLTU, M1AMX4_SOLTU, M1AS12_SOLTU, M1AXD2_SOLTU, M1BAN1_SOLTU, M1BBM6_SOLTU, M1BER8_SOLTU, M1BIK5_SOLTU, M1BKJ4_SOLTU, M1BNA1_SOLTU, M1BNB8_SOLTU, M1BPE4_SOLTU, M1BQB5_SOLTU, M1BRZ1_SOLTU, M1BSW3_SOLTU, M1BVW4_SOLTU, FTSZ1, M1C1L8_SOLTU, M1CAF9_SOLTU, M1CEH3_SOLTU, M1CF17_SOLTU, M1CJJ1_SOLTU, M1CJJ2_SOLTU, M1CL58_SOLTU, M1CMN7_SOLTU, M1CQ55_SOLTU, M1CR11_SOLTU, M1CRB7_SOLTU, M1CT22_SOLTU, M1D0C1_SOLTU
Mostly uncharacterized, incl. INO80 complex, subunit Ies2, and Proline-rich nuclear receptor coactivator motif: WHY2, M0ZSJ8_SOLTU, M1AA44_SOLTU, M1ADG2_SOLTU, M1AE88_SOLTU, M1AHC5_SOLTU, M1AHP0_SOLTU, M1AI76_SOLTU, M1AS12_SOLTU, M1AXD2_SOLTU, M1BAN1_SOLTU, M1BKJ4_SOLTU, M1BNA1_SOLTU, M1BPE4_SOLTU, M1BQB5_SOLTU, M1BRZ1_SOLTU, M1BSW3_SOLTU, M1BVW4_SOLTU, M1C1L8_SOLTU, M1CF17_SOLTU, M1CJJ1_SOLTU, M1CJJ2_SOLTU, M1CL58_SOLTU, M1CQ55_SOLTU, M1CRB7_SOLTU
Mostly uncharacterized, incl. Proline-rich nuclear receptor coactivator motif, and Protein of unknown function DUF3755: WHY2, M1AA44_SOLTU, M1ADG2_SOLTU, M1AHC5_SOLTU, M1AHP0_SOLTU, M1AS12_SOLTU, M1BAN1_SOLTU, M1BKJ4_SOLTU, M1BNA1_SOLTU, M1BPE4_SOLTU, M1BQB5_SOLTU, M1BRZ1_SOLTU, M1BVW4_SOLTU, M1CJJ1_SOLTU, M1CJJ2_SOLTU, M1CL58_SOLTU, M1CQ55_SOLTU, M1CRB7_SOLTU
Mixed, incl. Tissue homeostasis, and Dipeptidyl-peptidase activity: M1ADG2_SOLTU, M1AHC5_SOLTU, M1AHP0_SOLTU, M1AS12_SOLTU, M1BAN1_SOLTU, M1BKJ4_SOLTU, M1CJJ1_SOLTU, M1CJJ2_SOLTU, M1CL58_SOLTU, M1CRB7_SOLTU
Mixed, incl. Dipeptidyl-peptidase activity, and Methyltransferase domain: M1ADG2_SOLTU, M1AHP0_SOLTU, M1BKJ4_SOLTU, M1CL58_SOLTU, M1CRB7_SOLTU
Plastid fission, and ODR-4-like: M0ZK95_SOLTU, M1A3A8_SOLTU, M1A3N1_SOLTU, M1A8G0_SOLTU, M1AIG6_SOLTU, M1AMX4_SOLTU, M1BBM6_SOLTU, M1BER8_SOLTU, M1BNB8_SOLTU, FTSZ1, M1CEH3_SOLTU, M1CMN7_SOLTU, M1CR11_SOLTU, M1CT22_SOLTU
Mixed, incl. Cellular response to virus, and Protein WAVE-DAMPENED 2-like: M1A3A8_SOLTU, M1BER8_SOLTU, M1CEH3_SOLTU, M1CMN7_SOLTU, M1CT22_SOLTU
Plastid fission: M0ZK95_SOLTU, M1A3N1_SOLTU, M1AIG6_SOLTU, M1AMX4_SOLTU, M1CR11_SOLTU
E3 ubiquitin ligase RBR family, and Protein polyubiquitination: M0ZKJ8_SOLTU, M0ZMW3_SOLTU, M0ZVF0_SOLTU, M0ZWJ1_SOLTU, M1A044_SOLTU, M1A1P7_SOLTU, M1A6K6_SOLTU, M1ANZ8_SOLTU, M1APS0_SOLTU, M1B4F5_SOLTU, M1B7L6_SOLTU, M1B911_SOLTU, M1BBW1_SOLTU, M1BCV6_SOLTU, M1BEQ4_SOLTU, M1BI91_SOLTU, M1BII4_SOLTU, M1BQ18_SOLTU, M1BWF0_SOLTU, M1C1I6_SOLTU, M1C4M1_SOLTU, M1C4M2_SOLTU, M1C4T4_SOLTU, M1C7Q2_SOLTU, M1CCZ8_SOLTU, M1CFQ8_SOLTU, M1CK37_SOLTU, M1CKI5_SOLTU, M1CM44_SOLTU, M1CST7_SOLTU, M1CST8_SOLTU, M1CTP2_SOLTU, M1CU40_SOLTU, M1D1G4_SOLTU, M1D1Y3_SOLTU, M1D1Z9_SOLTU, M1D594_SOLTU, M1D5I3_SOLTU, M1D5P6_SOLTU, M1D6Y5_SOLTU, M1D8E1_SOLTU, M1D9K7_SOLTU, M1DC44_SOLTU, M1DDC9_SOLTU, M1DGA4_SOLTU, M1DHV7_SOLTU, M1DHX3_SOLTU, M1DHX6_SOLTU, M1DMD3_SOLTU, M1DP66_SOLTU, M1DSM5_SOLTU, M1DSW8_SOLTU, M1DVY1_SOLTU, M1DYX6_SOLTU, M1E0M5_SOLTU
Mixed, incl. E3 ubiquitin ligase RBR family, and Maf-like protein: M0ZMW3_SOLTU, M0ZVF0_SOLTU, M0ZWJ1_SOLTU, M1A044_SOLTU, M1A1P7_SOLTU, M1APS0_SOLTU, M1B4F5_SOLTU, M1B7L6_SOLTU, M1B911_SOLTU, M1BBW1_SOLTU, M1BCV6_SOLTU, M1BEQ4_SOLTU, M1BII4_SOLTU, M1BQ18_SOLTU, M1BWF0_SOLTU, M1C4M1_SOLTU, M1C4M2_SOLTU, M1C4T4_SOLTU, M1C7Q2_SOLTU, M1CCZ8_SOLTU, M1CFQ8_SOLTU, M1CK37_SOLTU, M1CKI5_SOLTU, M1CM44_SOLTU, M1CTP2_SOLTU, M1CU40_SOLTU, M1D1Y3_SOLTU, M1D1Z9_SOLTU, M1D594_SOLTU, M1D5P6_SOLTU, M1D6Y5_SOLTU, M1D8E1_SOLTU, M1D9K7_SOLTU, M1DC44_SOLTU, M1DDC9_SOLTU, M1DGA4_SOLTU, M1DHV7_SOLTU, M1DHX3_SOLTU, M1DHX6_SOLTU, M1DMD3_SOLTU, M1DP66_SOLTU, M1DSM5_SOLTU, M1DSW8_SOLTU, M1DVY1_SOLTU, M1DYX6_SOLTU, M1E0M5_SOLTU
